# Lipid metabolism > galactolipid and sulfolipid biosynthesis > galactolipid galactosyltransferase (SFR2)

Organism: Triticum aestivum
Source: MapMan bin assignment (PLAZA 5.0)

Genes assigned to this bin (3):
- LOC123177460 (beta-glucosidase-like SFR2, chloroplastic)
- LOC123096826 (beta-glucosidase-like SFR2, chloroplastic)
- LOC123086234 (beta-glucosidase-like SFR2, chloroplastic)

Identifier: 5.3.4
Parent bin: Lipid metabolism > galactolipid and sulfolipid biosynthesis
